Organism: Amycolatopsis dendrobii. Proteins placed by automatic annotation (unreviewed entries).

Member: phosphogluconate dehydratase (EC 4.2.1.12). Genes: edd (H4281_11485, A0A7W3VV93)
  6-phospho-D-gluconate = 2-dehydro-3-deoxy-6-phospho-D-gluconate + H2O [RHEA:17277]

Pathway: Entner-Doudoroff pathway (carbohydrate metabolism) in Amycolatopsis dendrobii.
